A KEGG organism pathway
Organism: Arenibacter antarcticus (Prokaryotes > Bacteria > Bacteroidota > Arenibacter)
The steps and any description are KEGG's general ones. This genome's genes are matched to them by orthology.
Only part of this genome's gene assignments is listed here.

## Interactions and regulation (reference wiring, genes placed by orthology)
  Key: -> activation, -| inhibition, => induced expression, =| repressed expression, --- binding, -+- dissociation, ..> indirect effect, -/- lost interaction, ... state change.
  Orthophosphate is linked to sasA_7/sasA_14 (relation type not given)
  sasA_7/sasA_14 -> phoP (phosphorylation)
  phoP => deoB_2

## Genes
  KCTC52924_02856: hypothetical protein [K00404; EC 7.1.1.9]
  petJ_7 (KCTC52924_02855): cytochrome c oxidase cbb3-type subunit II [K00405]
  petJ_4 (KCTC52924_00775): cytochrome c oxidase cbb3-type subunit III [K00406]
  cydA (KCTC52924_03239): cytochrome bd ubiquinol oxidase subunit I [K00425; EC 7.1.1.7]
  cydB (KCTC52924_03238): cytochrome bd ubiquinol oxidase subunit II [K00426; EC 7.1.1.7]
  phaA (KCTC52924_02613): acetyl-CoA C-acetyltransferase [K00626; EC 2.3.1.9]
  deoB_2 (KCTC52924_03202): alkaline phosphatase [K01077; EC 3.1.3.1]
  celD (KCTC52924_01712): endoglucanase [K01179; EC 3.2.1.4]
  flp (KCTC52924_03362): beta-lactamase class C [K01467; EC 3.5.2.6]
  wecB (KCTC52924_02973): UDP-N-acetylglucosamine 2-epimerase (non-hydrolysing) [K01791; EC 5.1.3.14]
  ipuC (KCTC52924_00814): Glutamate--isopropylamine ligase [K01915; EC 6.3.1.2]
  glnII (KCTC52924_02376): Glutamine synthetase [K01915; EC 6.3.1.2]
  ctaA (KCTC52924_02460): heme a synthase [K02259; EC 1.17.99.9]
  dnaA_1 (KCTC52924_00001): chromosomal replication initiator protein [K02313]
  rpoN (KCTC52924_00675): RNA polymerase sigma-54 factor [K03092]
  glnB_1 (KCTC52924_02401): nitrogen regulatory protein P-II 1 [K04751]
  glnB_2 (KCTC52924_02653): nitrogen regulatory protein P-II 1 [K04751]
  KCTC52924_00008: hypothetical protein [K04771; EC 3.4.21.107]
  sasA_7 (KCTC52924_01704): two-component system, OmpR family, phosphate regulon sensor histidine kinase PhoR [K07636; EC 2.7.13.3]
  sasA_14 (KCTC52924_03941): two-component system, OmpR family, phosphate regulon sensor histidine kinase PhoR [K07636; EC 2.7.13.3]
  phoP (KCTC52924_01703): two-component system, OmpR family, alkaline phosphatase synthesis response regulator PhoP [K07658]
  walR (KCTC52924_02792): two-component system, OmpR family, response regulator VicR [K07668]
  zraR_1 (KCTC52924_01651): two-component system, NtrC family, response regulator HydG [K07713]
  mdtC_1 (KCTC52924_00558): copper/silver efflux system protein [K07787]
  mdtC_3 (KCTC52924_03565): copper/silver efflux system protein [K07787]
  ddpX_2 (KCTC52924_02877): zinc D-Ala-D-Ala dipeptidase [K08641; EC 3.4.13.22]
  crp (KCTC52924_03766): CRP/FNR family transcriptional regulator, cyclic AMP receptor protein [K10914]
  dctP (KCTC52924_00795): TRAP-type transport system periplasmic protein [K11688]
  yiaM (KCTC52924_00794): TRAP-type transport system small permease protein [K11689]
  dctM (KCTC52924_00793): TRAP-type transport system large permease protein [K11690]
  ptk_1 (KCTC52924_02938): tyrosine-protein kinase Etk/Wzc [K16692; EC 2.7.10.3]
  ptk_2 (KCTC52924_02955): tyrosine-protein kinase Etk/Wzc [K16692; EC 2.7.10.3]
  KCTC52924_00002: Putative low molecular weight protein-tyrosine-phosphatase [K25307; EC 3.1.3.48]

The pathway described above: Two-component system - Arenibacter antarcticus
KEGG pathway aanr02020
Class: Environmental Information Processing > Signal transduction
